Organism: Gossypium hirsutum
Source: MapMan bin assignment (PLAZA 5.0)

Genes assigned to this bin (6):
Gohir.A08G025700, Gohir.A09G067600, Gohir.A09G067700, Gohir.D08G036200, Gohir.D09G067300, Gohir.D09G067400

MapMan bin: RNA processing > RNA surveillance > mRNA deadenylation-dependent decay > mRNA decapping complex > scaffold component VCS
Identifier: 16.4.2.2.4
Parent bin: RNA processing > RNA surveillance > mRNA deadenylation-dependent decay > mRNA decapping complex
